A KEGG organism pathway
Organism: Anoxybacillus ayderensis (Prokaryotes > Bacteria > Bacilli > Anoxybacillus)
The steps and any description are KEGG's general ones. This genome's genes are matched to them by orthology.
Only part of this genome's gene assignments is listed here.

[Genes]
B379_01175: flagellar basal-body rod protein FlgB [K02387]
flgC (B379_01170): flagellar basal-body rod protein FlgC [K02388]
B379_01125: flagellar basal-body rod modification protein FlgD [K02389]
flgG (B379_01120): flagellar hook protein FlgE [K02390]
flgF (B379_07745): flagellar basal-body rod protein FlgF [K02391]
B379_07750: flagellar basal-body rod protein FlgG [K02392]
B379_08305: flagellar hook-associated protein 1 [K02396]
B379_08310: flagellar hook-associated protein 3 FlgL [K02397]
flgM (B379_08295): negative regulator of flagellin synthesis FlgM [K02398]
flhA (B379_01065): flagellar biosynthesis protein FlhA [K02400]
flhB (B379_01070): flagellar biosynthesis protein FlhB [K02401]
B379_01020: RNA polymerase sigma factor FliA [K02405]
B379_08330: flagellin [K02406]
B379_08385: flagellar hook-associated protein 2 [K02407]
B379_01165: flagellar hook-basal body complex protein FliE [K02408]
B379_01160: flagellar M-ring protein FliF [K02409]
B379_01155: flagellar motor switch protein FliG [K02410]
B379_01150: flagellar assembly protein FliH [K02411]
fliI (B379_01145): flagellum-specific ATP synthase [K02412; EC 7.4.2.8]
fliJ (B379_01140): flagellar protein FliJ [K02413]
B379_01130: flagellar hook-length control protein FliK [K02414]
B379_01110: flagellar protein FliL [K02415]
B379_01105: flagellar motor switch protein FliM [K02416]
B379_01100: flagellar motor switch protein FliN [K02417]
B379_01090: flagellar protein FliO/FliZ [K02418]
fliP (B379_01085): flagellar biosynthesis protein FliP [K02419]
fliQ (B379_01080): flagellar biosynthesis protein FliQ [K02420]
B379_01075: flagellar biosynthesis protein FliR [K02421]
B379_08390: flagellar secretion chaperone FliS [K02422]
B379_08395: flagellar protein FliT [K02423]
B379_03925: amino acid ABC transporter substrate-binding protein [K02424]
B379_11620: flagellar motor stator protein MotA [K02556]
B379_11615: flagellar motor protein MotB [K02557]
B379_11860: RNA polymerase primary sigma factor [K03086]
B379_08670: RNA polymerase sigma-54 factor [K03092]

The pathway described above: Flagellar assembly - Anoxybacillus ayderensis
KEGG pathway aayd02040
Class: Cellular Processes > Cell motility
